One carbon pool by folate - Actinobacillus genomosp. 1
KEGG pathway agp00670
Organism: Actinobacillus genomosp. 1 (Prokaryotes > Bacteria > other Gammaproteobacteria > Actinobacillus)
Projected from a reference pathway through KEGG orthologs, so not all of it need apply to this organism.
Class: Metabolism > Metabolism of cofactors and vitamins

## C1-unit interconversion, prokaryotes (module M00140, complete in this genome)
Step 1: Tetrahydrofolate <=> 5,10-Methylenetetrahydrofolate. 5,10-Methylenetetrahydrofolate + Glycine + H2O <=> Tetrahydrofolate + L-Serine (R00945, EC 2.1.2.1). Catalysed by glycine hydroxymethyltransferase: NYR63_05490.
Step 2: 5,10-Methylenetetrahydrofolate <=> 5,10-Methenyltetrahydrofolate. 5,10-Methylenetetrahydrofolate + NADP+ <=> 5,10-Methenyltetrahydrofolate + NADPH (R01220, EC 1.5.1.5). Catalysed by methylenetetrahydrofolate dehydrogenase (NADP+) / methenyltetrahydrofolate cyclohydrolase: folD (NYR63_04865).
Step 3: 5,10-Methenyltetrahydrofolate <=> 10-Formyltetrahydrofolate. 5,10-Methenyltetrahydrofolate + H2O <=> 10-Formyltetrahydrofolate + H+ (R01655, EC 3.5.4.9). Catalysed by methylenetetrahydrofolate dehydrogenase (NADP+) / methenyltetrahydrofolate cyclohydrolase: folD.
Step 4: 10-Formyltetrahydrofolate <=> Tetrahydrofolate. Tetrahydrofolate + Formate + ATP <=> ADP + Orthophosphate + 10-Formyltetrahydrofolate (R00943, EC 6.3.4.3). Catalysed by formate--tetrahydrofolate ligase: NYR63_02575.

## Further reactions
- 5,10-Methylenetetrahydrofolate <=> Dihydrofolate. dUMP + 5,10-Methylenetetrahydrofolate <=> Dihydrofolate + dTMP (R02101, EC 2.1.1.45). Catalysed by thymidylate synthase: NYR63_00600.
- Dihydrofolate <=> Tetrahydrofolate. Tetrahydrofolate + NAD+ <=> Dihydrofolate + NADH + H+ (R00936, EC 1.5.1.3). Catalysed by dihydrofolate reductase: folA (NYR63_04790).
- Dihydrofolate <=> Tetrahydrofolate. Tetrahydrofolate + NADP+ <=> Dihydrofolate + NADPH + H+ (R00939, EC 1.5.1.3). Catalysed by dihydrofolate reductase: folA.
- 5,10-Methylenetetrahydrofolate => 5-Methyltetrahydrofolate. 5-Methyltetrahydrofolate + NAD+ <=> 5,10-Methylenetetrahydrofolate + NADH + H+ (R07168, EC 1.5.1.54). Catalysed by methylenetetrahydrofolate reductase (NADH): metF (NYR63_04645).
- Folinic acid => 5,10-Methenyltetrahydrofolate. ATP + Folinic acid + H+ <=> ADP + Orthophosphate + 5,10-Methenyltetrahydrofolate (R02301, EC 6.3.3.2). Catalysed by 5-formyltetrahydrofolate cyclo-ligase: NYR63_00565.
- 10-Formyltetrahydrofolate => Tetrahydrofolate. L-Methionyl-tRNA + 10-Formyltetrahydrofolate <=> Tetrahydrofolate + N-Formylmethionyl-tRNA (R03940, EC 2.1.2.9). Catalysed by methionyl-tRNA formyltransferase: fmt (NYR63_08550).
- 10-Formyltetrahydrofolate <=> Tetrahydrofolate. 10-Formyltetrahydrofolate + 1-(5'-Phosphoribosyl)-5-amino-4-imidazolecarboxamide <=> Tetrahydrofolate + 1-(5'-Phosphoribosyl)-5-formamido-4-imidazolecarboxamide (R04560, EC 2.1.2.3). Catalysed by phosphoribosylaminoimidazolecarboxamide formyltransferase / IMP cyclohydrolase: purH (NYR63_05070).
- Folate => Tetrahydrofolate. Tetrahydrofolate + 2 NAD+ <=> Folate + 2 NADH + 2 H+ (R00937, EC 1.5.1.3). Catalysed by dihydrofolate reductase: folA.
- Folate => Tetrahydrofolate. Tetrahydrofolate + 2 NADP+ <=> Folate + 2 NADPH + 2 H+ (R00940, EC 1.5.1.3). Catalysed by dihydrofolate reductase: folA.
- Folate <=> Dihydrofolate. Dihydrofolate + NAD+ <=> Folate + NADH + H+ (R02235, EC 1.5.1.3). Catalysed by dihydrofolate reductase: folA.
- Folate <=> Dihydrofolate. Dihydrofolate + NADP+ <=> Folate + NADPH + H+ (R02236, EC 1.5.1.3). Catalysed by dihydrofolate reductase: folA.

## Modules complete in this genome
- Tetrahydrofolate biosynthesis, GTP => THF (M00126)
- C1-unit interconversion, prokaryotes (M00140)
